# DEGRADATION_OF_AROMATIC_COMPOUNDS

Organism: Gossypium arboreum
Source: PlantGSEA

ko01220 Degradation of aromatic compounds

Genes (10):
Cotton_A_22660 Cotton_A_09517 Cotton_A_05783 Cotton_A_21256 Cotton_A_10474 Cotton_A_19620 Cotton_A_08904 Cotton_A_34952 Cotton_A_19615 Cotton_A_09516
